Autophagy - other - Glarea lozoyensis
KEGG pathway glz04136
Organism: Glarea lozoyensis (Eukaryotes > Fungi > Ascomycetes > Leotiomycetes)
Projected from a reference pathway through KEGG orthologs, so not all of it need apply to this organism.
Class: Cellular Processes > Transport and catabolism

Interactions and regulation (reference wiring, genes placed by orthology)
  GLAREA_11797 [RAPTOR] binds GLAREA_00210 [MTOR].
  GLAREA_00210 [MTOR] binds GLAREA_08960 [MLST8].
  The complex of GLAREA_11797 [RAPTOR] + GLAREA_00210 [MTOR] + GLAREA_08960 [MLST8] inhibits the complex of GLAREA_05842 [ULK2] + GLAREA_08817 [ATG11] + GLAREA_07105 [ATG101] by phosphorylation.
  The complex of GLAREA_11797 [RAPTOR] + GLAREA_00210 [MTOR] + GLAREA_08960 [MLST8] activates GLAREA_10667 [IGBP1].
  GLAREA_10667 [IGBP1] activates GLAREA_09484 [PPP2C].
  GLAREA_09484 [PPP2C] inhibits the complex of GLAREA_05842 [ULK2] + GLAREA_08817 [ATG11] + GLAREA_07105 [ATG101] by dephosphorylation.
  GLAREA_08817 [ATG11] binds GLAREA_07105 [ATG101].
  GLAREA_10710 [PIK3C3] activates 1-Phosphatidyl-D-myo-inositol by phosphorylation.
  GLAREA_11210 [ATG10L] activates GLAREA_01486 [ATG12].
  GLAREA_01486 [ATG12] indirectly activates GLAREA_05636 [GABARAP].
  GLAREA_01486 [ATG12] activates GLAREA_10743 [ATG3].
  GLAREA_10743 [ATG3] activates GLAREA_05636 [GABARAP].
  GLAREA_10247 [ATG4] activates GLAREA_05636 [GABARAP].
  GLAREA_10247 [ATG4] inhibits the complex of GLAREA_05636 [GABARAP] + Phosphatidylethanolamine.
  GLAREA_11031 [ATG7] activates GLAREA_01486 [ATG12] and GLAREA_05636 [GABARAP].

Genes
  GLAREA_11797: WD40 repeat-like protein [K07204]
  GLAREA_00210: ARM repeat-containing protein [K07203; EC 2.7.11.1]
  GLAREA_08960: Putative isomerase YbhE [K08266]
  GLAREA_05842: Protein kinase-like (PK-like) [K08269; EC 2.7.11.1]
  GLAREA_07105: hypothetical protein [K19730]
  GLAREA_08817: hypothetical protein [K08330]
  GLAREA_10667: hypothetical protein [K17606]
  GLAREA_09484: Metallo-dependent phosphatase [K04382; EC 3.1.3.16]
  GLAREA_10153: Autophagy-related protein 9 [K17907]
  GLAREA_03361: hypothetical protein [K17906]
  GLAREA_01693: WD40 repeat-like protein [K17908]
  GLAREA_08084: hypothetical protein [K08334]
  GLAREA_10710: Protein kinase-like (PK-like) [K00914; EC 2.7.1.137]
  GLAREA_07644: Protein kinase-like (PK-like) [K08333; EC 2.7.11.1]
  GLAREA_01486: Ubiquitin-like protein [K08336]
  GLAREA_11031: Activating enzyme of the ubiquitin-like protein [K08337]
  GLAREA_11210: hypothetical protein [K17888]
  GLAREA_10743: hypothetical protein [K08343]
  GLAREA_05636: Ubiquitin-like protein [K08341]
  GLAREA_10247: putative cysteine protease atg4 [K08342; EC 3.4.22.-]
